Protoporphyrin-IX biosynthesis in Kribbella sindirgiensis

Class: Porphyrin-containing compound metabolism. Proteins placed by automatic annotation (unreviewed entries).

Sub-pathway: 5-aminolevulinate from L-glutamyl-tRNA(Glu)
Step 1 of 2: glutamyl-tRNA reductase (EC 1.2.1.70). Genes: hemA (E0H50_11385, A0A4R0IZZ9)
  (S)-4-amino-5-oxopentanoate + tRNA(Glu) + NADP(+) = L-glutamyl-tRNA(Glu) + NADPH + H(+) [RHEA:12344]
Step 2 of 2: glutamate-1-semialdehyde 2,1-aminomutase (EC 5.4.3.8). Genes: hemL (E0H50_11180, A0A4R0ITK5)
  (S)-4-amino-5-oxopentanoate = 5-aminolevulinate [RHEA:14265]

Sub-pathway: coproporphyrinogen-III from 5-aminolevulinate
Step 1 of 4: porphobilinogen synthase (EC 4.2.1.24). Genes: hemB (E0H50_11370, A0A4R0J798)
  2 5-aminolevulinate = porphobilinogen + 2 H2O + H(+) [RHEA:24064]
Step 4 of 4: uroporphyrinogen decarboxylase (EC 4.1.1.37). Genes: hemE (E0H50_36420, A0A4R0I442)
  uroporphyrinogen III + 4 H(+) = coproporphyrinogen III + 4 CO2 [RHEA:19865]
